Myt1l
Organism: Rattus norvegicus (translated from human by orthology)
Identifier: A0A5H1ZRT6

Regulation collected from pathway and interaction resources:
1. A0A0G2JSI8 regulates transcription of Myt1l [HTRIdb; PMID 20610535]
2. Nr1i2 (Nuclear receptor subfamily 1 group I member 2) induces transcription of Myt1l [HTRI, HTRIdb, DoRothEA confidence D; PMID 19129222]
3. Zfp263 regulates transcription of Myt1l [PAZAR, ReMap, DoRothEA confidence B; PMID 19887448]